A KEGG organism pathway
Organism: Pantherophis guttatus (corn snake) (Eukaryotes > Animals > Reptiles > Squamata)
Projected from a reference pathway through KEGG orthologs, so not all of it need apply to this organism.

## Reactions
* Ammonia => Carbamoyl phosphate. 2 ATP + Ammonia + CO2 + H2O <=> 2 ADP + Orthophosphate + Carbamoyl phosphate (R00149, EC 6.3.4.16). Catalysed by carbamoyl-phosphate synthase (ammonia): CPS1 (117674372).
* Ammonia => L-Glutamine. ATP + L-Glutamate + Ammonia <=> ADP + Orthophosphate + L-Glutamine (R00253, EC 6.3.1.2). Catalysed by glutamine synthetase: GLUL (117661133), 117670269.
* L-Glutamate <=> Ammonia. L-Glutamate + NAD+ + H2O <=> 2-Oxoglutarate + Ammonia + NADH + H+ (R00243, EC 1.4.1.3). Catalysed by glutamate dehydrogenase (NAD(P)+): GLUD1 (117676133), 117680171.
* L-Glutamate <=> Ammonia. L-Glutamate + NADP+ + H2O <=> 2-Oxoglutarate + Ammonia + NADPH + H+ (R00248, EC 1.4.1.3). Catalysed by glutamate dehydrogenase (NAD(P)+): GLUD1, 117680171.
* CO2 => HCO3-. HCO3- + H+ <=> CO2 + H2O (R10092, EC 4.2.1.1). Catalysed by carbonic anhydrase: CA12 (117660960), 117668469, 117668471, CA14 (117670069), CA6 (117670888), CA5A (117671006), CA8 (117672825), CA9 (117679712), 132709596; carbonic anhydrase 2: 117668473; carbonic anhydrase 4: CA4 (117675703).

This pathway is Nitrogen metabolism - Pantherophis guttatus (corn snake).
KEGG pathway pgut00910
Class: Metabolism > Energy metabolism
